Organism: Rhizobium subbaraonis. Proteins placed by automatic annotation (unreviewed entries).

Sub-pathway: L-seryl-tRNA(Sec) from L-serine and tRNA(Sec)
Step 1 of 1: serine--tRNA ligase (EC 6.1.1.11). Genes: serS (SAMN05892877_10548, A0A285UD35)
  tRNA(Ser) + L-serine + ATP = L-seryl-tRNA(Ser) + AMP + diphosphate + H(+) [RHEA:12292]
  tRNA(Sec) + L-serine + ATP = L-seryl-tRNA(Sec) + AMP + diphosphate + H(+) [RHEA:42580]

Pathway: selenocysteinyl-tRNA(Sec) biosynthesis (aminoacyl-trna biosynthesis) in Rhizobium subbaraonis.
